Organism: Cucumis sativus L.
Source: MapMan bin assignment (PLAZA 5.0)

Genes assigned to this bin (2):
- CsaV3_1G012830
- CsaV3_6G048760

MapMan bin: Protein biosynthesis > aminoacyl-tRNA synthetase activities > leucine-tRNA ligase
Identifier: 17.2.12
Parent bin: Protein biosynthesis > aminoacyl-tRNA synthetase activities
